# Glycine, serine and threonine metabolism - Marinomonas mediterranea
KEGG pathway mme00260
Organism: Marinomonas mediterranea (Prokaryotes > Bacteria > other Gammaproteobacteria > Marinomonas)
Projected from a reference pathway through KEGG orthologs, so not all of it need apply to this organism.
Class: Metabolism > Amino acid metabolism

Serine is derived from 3-phospho-D-glycerate, an intermediate of glycolysis, and glycine is derived from serine. Threonine is an essential amino acid, which animals cannot synthesize. In bacteria and plants, threonine is derived from aspartate.

Betaine degradation, bacteria, betaine => pyruvate (module M00975, complete in this genome):
1) Betaine => N,N-Dimethylglycine. Betaine + NADH + H+ + Oxygen <=> N,N-Dimethylglycine + NAD+ + Formaldehyde + H2O (R13016, EC 1.14.13.251). Catalysed by glycine betaine monooxygenase A: Marme_1744; glycine betaine monooxygenase B: Marme_1745.
2) N,N-Dimethylglycine => Sarcosine. N,N-Dimethylglycine + 2 Oxidized ferredoxin + H2O <=> Sarcosine + Formaldehyde + 2 Reduced ferredoxin + 2 H+ (R13028, EC 1.5.7.3). Catalysed by N,N-dimethylglycine/sarcosine dehydrogenase: Marme_1696; N,N-dimethylglycine/sarcosine dehydrogenase ferredoxin subunit: Marme_1697; N,N-dimethylglycine/sarcosine catabolism electron transfer flavoprotein subunit alpha: Marme_1698; N,N-dimethylglycine/sarcosine catabolism electron transfer flavoprotein subunit beta: Marme_1699.
3) Sarcosine => Glycine. Sarcosine + H2O + Oxygen <=> Glycine + Formaldehyde + Hydrogen peroxide (R00610, EC 1.5.3.1). Catalysed by sarcosine oxidase, subunit alpha: Marme_1689, Marme_2426; sarcosine oxidase, subunit beta: Marme_2428, Marme_1687; sarcosine oxidase, subunit delta: Marme_1688, Marme_2427; sarcosine oxidase, subunit gamma: Marme_1690, Marme_2425. Alternatively: Sarcosine + Tetrahydrofolate + Oxygen <=> Glycine + 5,10-Methylenetetrahydrofolate + Hydrogen peroxide (R12967, EC 1.5.3.24). Catalysed by sarcosine oxidase, subunit alpha: Marme_1689, Marme_2426; sarcosine oxidase, subunit beta: Marme_2428, Marme_1687; sarcosine oxidase, subunit delta: Marme_1688, Marme_2427; sarcosine oxidase, subunit gamma: Marme_1690, Marme_2425. Alternatively: Sarcosine + 2 Oxidized ferredoxin + H2O <=> Glycine + Formaldehyde + 2 Reduced ferredoxin + 2 H+ (R13029, EC 1.5.7.3). Catalysed by N,N-dimethylglycine/sarcosine dehydrogenase: Marme_1696; N,N-dimethylglycine/sarcosine dehydrogenase ferredoxin subunit: Marme_1697; N,N-dimethylglycine/sarcosine catabolism electron transfer flavoprotein subunit alpha: Marme_1698; N,N-dimethylglycine/sarcosine catabolism electron transfer flavoprotein subunit beta: Marme_1699.
4) Glycine <=> L-Serine. 5,10-Methylenetetrahydrofolate + Glycine + H2O <=> Tetrahydrofolate + L-Serine (R00945, EC 2.1.2.1). Catalysed by glycine hydroxymethyltransferase: Marme_2177.
5) L-Serine => Pyruvate. L-Serine <=> Pyruvate + Ammonia (R00220, EC 4.3.1.17, 4.3.1.19). Catalysed by L-serine dehydratase: Marme_1692; threonine dehydratase: Marme_3751.

Threonine biosynthesis, aspartate => homoserine => threonine (module M00018, complete in this genome):
1) L-Aspartate => 4-Phospho-L-aspartate. ATP + L-Aspartate <=> ADP + 4-Phospho-L-aspartate (R00480, EC 2.7.2.4). Catalysed by aspartate kinase: Marme_1058, Marme_0751.
2) 4-Phospho-L-aspartate => L-Aspartate 4-semialdehyde. L-Aspartate 4-semialdehyde + Orthophosphate + NADP+ <=> 4-Phospho-L-aspartate + NADPH + H+ (R02291, EC 1.2.1.11). Catalysed by aspartate-semialdehyde dehydrogenase: Marme_2273.
3) L-Aspartate 4-semialdehyde <=> L-Homoserine. L-Homoserine + NAD+ <=> L-Aspartate 4-semialdehyde + NADH + H+ (R01773, EC 1.1.1.3). Catalysed by homoserine dehydrogenase: Marme_0691, Marme_3969. Alternatively: L-Homoserine + NADP+ <=> L-Aspartate 4-semialdehyde + NADPH + H+ (R01775, EC 1.1.1.3). Catalysed by homoserine dehydrogenase: Marme_0691, Marme_3969.
4) L-Homoserine => O-Phospho-L-homoserine. ATP + L-Homoserine <=> ADP + O-Phospho-L-homoserine (R01771, EC 2.7.1.39). Catalysed by homoserine kinase type II: Marme_0198.
5) O-Phospho-L-homoserine => L-Threonine. O-Phospho-L-homoserine + H2O <=> L-Threonine + Orthophosphate (R01466, EC 4.2.3.1). Catalysed by threonine synthase: Marme_0692.

Ectoine biosynthesis, aspartate => ectoine (module M00033, complete in this genome):
1) L-Aspartate => 4-Phospho-L-aspartate. Reaction R00480 (Marme_1058, Marme_0751), as in step 1 of module M00018.
2) 4-Phospho-L-aspartate => L-Aspartate 4-semialdehyde. Reaction R02291 (Marme_2273), as in step 2 of module M00018.
3) L-Aspartate 4-semialdehyde => L-2,4-Diaminobutanoate. L-Glutamate + L-Aspartate 4-semialdehyde <=> 2-Oxoglutarate + L-2,4-Diaminobutanoate (R06977, EC 2.6.1.76). Catalysed by diaminobutyrate-2-oxoglutarate transaminase: Marme_1546, Marme_0951.
4) L-2,4-Diaminobutanoate => N(gamma)-Acetyldiaminobutyrate. L-2,4-Diaminobutanoate + Acetyl-CoA <=> N(gamma)-Acetyldiaminobutyrate + CoA (R06978, EC 2.3.1.178). Catalysed by L-2,4-diaminobutyric acid acetyltransferase: Marme_1547.
5) N(gamma)-Acetyldiaminobutyrate => Ectoine. N(gamma)-Acetyldiaminobutyrate <=> H2O + Ectoine (R06979, EC 4.2.1.108). Catalysed by L-ectoine synthase: Marme_1545.

Serine biosynthesis, glycerate-3P => serine (module M00020, complete in this genome):
1) 3-Phospho-D-glycerate <=> 3-Phosphonooxypyruvate. 3-Phospho-D-glycerate + NAD+ <=> 3-Phosphonooxypyruvate + NADH + H+ (R01513, EC 1.1.1.95). Catalysed by D-3-phosphoglycerate dehydrogenase / 2-oxoglutarate reductase: Marme_2387, Marme_4005.
2) 3-Phosphonooxypyruvate <=> O-Phospho-L-serine. O-Phospho-L-serine + 2-Oxoglutarate <=> 3-Phosphonooxypyruvate + L-Glutamate (R04173, EC 2.6.1.52). Catalysed by phosphoserine aminotransferase: Marme_1464.
3) O-Phospho-L-serine => L-Serine. O-Phospho-L-serine + H2O <=> L-Serine + Orthophosphate (R00582, EC 3.1.3.3). Catalysed by phosphoserine phosphatase: Marme_1186.

Betaine biosynthesis, choline => betaine (module M00555, complete in this genome):
1) Choline => Betaine aldehyde. Choline + Acceptor <=> Betaine aldehyde + Reduced acceptor (R01025, EC 1.1.99.1). Catalysed by choline dehydrogenase: Marme_0467.
2) Betaine aldehyde => Betaine. Betaine aldehyde + NAD+ + H2O <=> Betaine + NADH + 2 H+ (R02565, EC 1.2.1.8). Catalysed by betaine-aldehyde dehydrogenase: Marme_0468. Alternatively: Betaine aldehyde + NADP+ + H2O <=> Betaine + NADPH + 2 H+ (R02566, EC 1.2.1.8). Catalysed by betaine-aldehyde dehydrogenase: Marme_0468.

Glycine cleavage system (module M00621, complete in this genome):
1) Glycine + Lipoylprotein <=> [Protein]-S8-aminomethyldihydrolipoyllysine + CO2 (R03425, EC 1.4.4.2). Catalysed by glycine cleavage system P protein (glycine dehydrogenase): Marme_2175.
2) [Protein]-S8-aminomethyldihydrolipoyllysine + Tetrahydrofolate <=> Dihydrolipoylprotein + 5,10-Methylenetetrahydrofolate + Ammonia (R04125, EC 2.1.2.10). Catalysed by glycine cleavage system T protein (aminomethyltransferase): Marme_2178.
3) Dihydrolipoylprotein => Lipoylprotein. Dihydrolipoylprotein + NAD+ <=> Lipoylprotein + NADH + H+ (R03815, EC 1.8.1.4). Catalysed by dihydrolipoyl dehydrogenase: Marme_0067, Marme_1515.
4) From the substrate of step 2: Glycine + Tetrahydrofolate => Ammonia + 5,10-Methylenetetrahydrofolate. Glycine + Tetrahydrofolate + NAD+ <=> 5,10-Methylenetetrahydrofolate + Ammonia + CO2 + NADH + H+ (R01221, EC 1.4.1.27). Catalysed by glycine cleavage system P protein (glycine dehydrogenase): Marme_2175; dihydrolipoyl dehydrogenase: Marme_0067, Marme_1515; glycine cleavage system T protein (aminomethyltransferase): Marme_2178; glycine cleavage system H protein: Marme_2176.

Further reactions:
L-Threonine <=> Glycine. L-Threonine <=> Glycine + Acetaldehyde (R00751, EC 4.1.2.48). Catalysed by threonine aldolase: Marme_0311.
Glycine <=> L-2-Amino-3-oxobutanoic acid. Acetyl-CoA + Glycine <=> CoA + L-2-Amino-3-oxobutanoic acid (R00371, EC 2.3.1.29). Catalysed by glycine C-acetyltransferase: Marme_1285.
Glycine <=> Glyoxylate. Glycine + 2-Oxoglutarate <=> Glyoxylate + L-Glutamate (R00372, EC 2.6.1.44). Catalysed by alanine-glyoxylate transaminase / serine-glyoxylate transaminase / serine-pyruvate transaminase: Marme_2480.
Glycine <=> L-Allothreonine. L-Allothreonine <=> Glycine + Acetaldehyde (R06171, EC 4.1.2.48). Catalysed by threonine aldolase: Marme_0311.
L-Threonine => 2-Oxobutanoate. L-Threonine <=> 2-Oxobutanoate + Ammonia (R00996, EC 4.3.1.19). Catalysed by threonine dehydratase: Marme_3751.
L-Threonine => L-2-Amino-3-oxobutanoic acid. L-Threonine + NAD+ <=> L-2-Amino-3-oxobutanoic acid + NADH + H+ (R01465, EC 1.1.1.103). Catalysed by threonine 3-dehydrogenase: Marme_0597, Marme_1286.
L-Serine <=> Hydroxypyruvate. L-Serine + Pyruvate <=> Hydroxypyruvate + L-Alanine (R00585, EC 2.6.1.51). Catalysed by alanine-glyoxylate transaminase / serine-glyoxylate transaminase / serine-pyruvate transaminase: Marme_2480.
L-Serine <=> Glycine. L-Serine + Glyoxylate <=> Hydroxypyruvate + Glycine (R00588, EC 2.6.1.45). Catalysed by alanine-glyoxylate transaminase / serine-glyoxylate transaminase / serine-pyruvate transaminase: Marme_2480.
D-Serine <=> Pyruvate. D-Serine <=> Pyruvate + Ammonia (R00221, EC 4.3.1.18). Catalysed by D-serine dehydratase: Marme_3937.
L-Serine => Phosphatidylserine. CDP-diacylglycerol + L-Serine <=> CMP + Phosphatidylserine (R01800, EC 2.7.8.8). Catalysed by CDP-diacylglycerol---serine O-phosphatidyltransferase: Marme_3187.
L-Serine => L-Tryptophan. L-Serine + Indoleglycerol phosphate <=> L-Tryptophan + D-Glyceraldehyde 3-phosphate + H2O (R02722, EC 4.2.1.20). Catalysed by tryptophan synthase alpha chain: Marme_2074, Marme_2886; tryptophan synthase beta chain: Marme_2073, Marme_2885.
D-Glycerate <=> Hydroxypyruvate. D-Glycerate + NAD+ <=> Hydroxypyruvate + NADH + H+ (R01388, EC 1.1.1.29, 1.1.1.81). Catalysed by glycerate dehydrogenase: Marme_2139; glyoxylate/hydroxypyruvate reductase: Marme_1307, Marme_2690.
D-Glycerate <=> Hydroxypyruvate. D-Glycerate + NADP+ <=> Hydroxypyruvate + NADPH + H+ (R01392, EC 1.1.1.79, 1.1.1.81). Catalysed by glyoxylate/hydroxypyruvate reductase: Marme_1307, Marme_2690.
D-Glycerate => 3-Phospho-D-glycerate. ATP + D-Glycerate <=> ADP + 3-Phospho-D-glycerate (R01514, EC 2.7.1.31). Catalysed by D-glycerate 3-kinase: Marme_0662.
D-Glycerate => 2-Phospho-D-glycerate. D-Glycerate + ATP <=> 2-Phospho-D-glycerate + ADP (R08572, EC 2.7.1.165). Catalysed by glycerate 2-kinase: Marme_2870.
2-Phospho-D-glycerate <=> 3-Phospho-D-glycerate (R01518, EC 5.4.2.11, 5.4.2.12). Catalysed by 2,3-bisphosphoglycerate-dependent phosphoglycerate mutase: Marme_1387; 2,3-bisphosphoglycerate-independent phosphoglycerate mutase: Marme_3540.

Compounds on the reference map, across all species:
CO2; Ammonia; Pyruvate; Glycine; Glyoxylate; L-Aspartate; L-Serine; L-Tryptophan; L-Cysteine; Tetrahydrofolate; 2-Oxobutanoate; Choline; 5,10-Methylenetetrahydrofolate; Hydroxypyruvate; L-Threonine; 3-Phospho-D-glycerate; Sarcosine; D-Glycerate; L-Homoserine; Creatine; 5-Aminolevulinate; L-Aspartate 4-semialdehyde; Methylglyoxal; Betaine aldehyde; Guanidinoacetate; 2-Phospho-D-glycerate; Betaine; D-Serine; 1,3-Diaminopropane; O-Phospho-L-serine; N,N-Dimethylglycine; O-Phospho-L-homoserine; [Protein]-S8-aminomethyldihydrolipoyllysine; Aminoacetone; Lipoylprotein; L-Cystathionine; Phosphatidylserine; Dihydrolipoylprotein; 4-Phospho-L-aspartate; (R)-1-Aminopropan-2-ol; 3-Phosphonooxypyruvate; L-2,4-Diaminobutanoate; L-2-Amino-3-oxobutanoic acid; L-Allothreonine; Ectoine; N(gamma)-Acetyldiaminobutyrate; 5-Hydroxyectoine; N(alpha)-Acetyl-L-2,4-diaminobutyrate

Modules complete in this genome:
Serine biosynthesis, glycerate-3P => serine (M00020)
Ectoine biosynthesis, aspartate => ectoine (M00033)
Threonine biosynthesis, aspartate => homoserine => threonine (M00018)
Betaine biosynthesis, choline => betaine (M00555)
Glycine cleavage system (M00621)
Betaine degradation, bacteria, betaine => pyruvate (M00975)

Related pathways:
Glycolysis / Gluconeogenesis; Citrate cycle (TCA cycle); Purine metabolism; Alanine, aspartate and glutamate metabolism; Cysteine and methionine metabolism; Valine, leucine and isoleucine biosynthesis; Lysine biosynthesis; Arginine and proline metabolism; Cyanoamino acid metabolism; D-Amino acid metabolism; Glycerophospholipid metabolism; Pyruvate metabolism; Glyoxylate and dicarboxylate metabolism; Propanoate metabolism; Methane metabolism; Porphyrin metabolism; Sulfur metabolism
